One subsystem of EMBL GEMs Anaerophaga thermohalophila DSM 12881, a genome-scale metabolic model of Anaerophaga thermohalophila DSM 12881: 59 reactions and 2 genes.
The model file names no subsystems; reactions are grouped by the subsystem or pathway that their identifiers have in BiGG, VMH, KEGG or MetaCyc, so a group may be only a fragment of its pathway.

reaction | equation | compartment | EC | gene rule | PMID
LalaDgluMdapDala (pentapeptide) transport via diffusion (extracellular to periplasm) | L-alanine-D-glutamate-meso-2,6-diaminoheptanedioate-D-alanine [extracellular space] <-> L-alanine-D-glutamate-meso-2,6-diaminoheptanedioate-D-alanine [periplasm] | several | - | - | -
Acetate transport via diffusion (extracellular to periplasm) | Acetate [extracellular space] <-> Acetate [periplasm] | several | - | WP_010418012.1 or WP_010422904.1 | -
Adenine transport via diffusion (extracellular to periplasm) | Adenine [extracellular space] <-> Adenine [periplasm] | several | - | - | -
D-alanyl-D-alanine (DalaDala) transport via diffusion (extracellular to periplasm) | D-Alanyl-D-alanine [extracellular space] <-> D-Alanyl-D-alanine [periplasm] | several | - | - | -
L-asparagine transport via diffusion (extracellular to periplasm) | L-Asparagine [extracellular space] <-> L-Asparagine [periplasm] | several | - | - | -
L-aspartate transport via diffusion (extracellular to periplasm) | L-Aspartate [extracellular space] <-> L-Aspartate [periplasm] | several | - | - | -
Butyrate transport via diffusion (extracellular to periplasm) | Butyrate (n-C4:0) [extracellular space] <-> Butyrate (n-C4:0) [periplasm] | several | - | WP_010418012.1 or WP_010422904.1 | -
Calcium (Ca+2) transport via diffusion (extracellular to periplasm) | Calcium [extracellular space] <-> Calcium [periplasm] | several | 3.6.3.8 | WP_010418012.1 or WP_010422904.1 | -
Cadmium (Cd+2) transport via diffusion (extracellular to periplasm) | Cadmium [extracellular space] <-> Cadmium [periplasm] | several | - | WP_010418012.1 or WP_010422904.1 | -
Chloride (Cl-1) transport via diffusion (extracellular to periplasm) | Chloride [extracellular space] <-> Chloride [periplasm] | several | - | WP_010418012.1 or WP_010422904.1 | -
CO2 transport via diffusion (extracellular to periplasm) | CO2 [extracellular space] <-> CO2 [periplasm] | several | - | WP_010418012.1 or WP_010422904.1 | -
Cobalt (Co+2) transport via diffusion (extracellular to periplasm) | Co2+ [extracellular space] <-> Co2+ [periplasm] | several | - | WP_010418012.1 or WP_010422904.1 | -
Copper (Cu+2) transport via diffusion (extracellular to periplasm) | Cu2+ [extracellular space] <-> Cu2+ [periplasm] | several | - | WP_010418012.1 or WP_010422904.1 | -
Copper (Cu+1) transport via diffusion (extracellular to periplasm) | Cu+ [extracellular space] <-> Cu+ [periplasm] | several | - | WP_010418012.1 or WP_010422904.1 | -
Cyanide transport via diffusion (extracellular to periplasm) | Hydrogen cyanide [extracellular space] <-> Hydrogen cyanide [periplasm] | several | - | - | -
Decanoate transport via diffusion (extracellular to periplasm) | Decanoate (n-C10:0) [extracellular space] <-> Decanoate (n-C10:0) [periplasm] | several | - | - | -
Ethanol transport via diffusion (extracellular to periplasm) | Ethanol [extracellular space] <-> Ethanol [periplasm] | several | - | WP_010418012.1 or WP_010422904.1 | -
Iron (II) transport via diffusion (extracellular to periplasm) | Fe2+ [extracellular space] <-> Fe2+ [periplasm] | several | - | WP_010418012.1 or WP_010422904.1 | -
Iron (III) transport via diffusion (extracellular to periplasm) | Fe3+ [extracellular space] <-> Fe3+ [periplasm] | several | - | WP_010418012.1 or WP_010422904.1 | -
Formate transport via diffusion (extracellular to periplasm) | Formate [extracellular space] <-> Formate [periplasm] | several | - | WP_010418012.1 or WP_010422904.1 | -
L-fucose transport via diffusion (extracellular to periplasm) | L-Fucose [extracellular space] <-> L-Fucose [periplasm] | several | - | - | -
D-galactose transport via diffusion (extracellular to periplasm) | D-Galactose [extracellular space] <-> D-Galactose [periplasm] | several | - | - | -
Glucose transport via diffusion (extracellular to periplasm) | D-Glucose [extracellular space] <-> D-Glucose [periplasm] | several | - | - | -
D-glucuronat transport via diffusion (extracellular to periplasm) | D-Glucuronate [extracellular space] <-> D-Glucuronate [periplasm] | several | - | WP_010418012.1 or WP_010422904.1 | -
L-glutamine transport via diffusion (extracellular to periplasm) | L-Glutamine [extracellular space] <-> L-Glutamine [periplasm] | several | - | - | -
Glycerol transport via diffusion (extracellular to periplasm) | Glycerol [extracellular space] <-> Glycerol [periplasm] | several | - | WP_010418012.1 or WP_010422904.1 | -
H2O transport via diffusion (extracellular to periplasm) | H2O [extracellular space] <-> H2O [periplasm] | several | - | WP_010418012.1 or WP_010422904.1 (can also be spontaneous) | -
Hydrogen transport via diffusion (extracellular to periplasm) | H2 [extracellular space] <-> H2 [periplasm] | several | - | WP_010418012.1 or WP_010422904.1 | -
Proton transport via diffusion (extracellular to periplasm) | H+ [extracellular space] <-> H+ [periplasm] | several | - | WP_010418012.1 or WP_010422904.1 | -
Hypoxanthine transport via diffusion (extracellular to periplasm) | Hypoxanthine [extracellular space] <-> Hypoxanthine [periplasm] | several | - | WP_010418012.1 or WP_010422904.1 | -
Inositol transport via diffusion (extracellular to periplasm) | Myo-Inositol [extracellular space] <-> Myo-Inositol [periplasm] | several | - | - | -
Potassium transport via diffusion (extracellular to periplasm) | Potassium [extracellular space] <-> Potassium [periplasm] | several | - | WP_010418012.1 or WP_010422904.1 | -
L-alanyl-D-glutamate transport via diffusion (extracellular to periplasm) | L-alanine-D-glutamate [extracellular space] <-> L-alanine-D-glutamate [periplasm] | several | - | - | -
L-alanyl-L-glutamate transport via diffusion (extracellular to periplasm) | L-alanine-L-glutamate [extracellular space] <-> L-alanine-L-glutamate [periplasm] | several | - | - | -
Lactose transport via diffusion (extracellular to periplasm) | Lactose [extracellular space] <-> Lactose [periplasm] | several | - | - | -
L-leucine transport via diffusion (extracellular to periplasm) | L-Leucine [extracellular space] <-> L-Leucine [periplasm] | several | - | WP_010418012.1 or WP_010422904.1 | -
Methanol transport via diffusion (extracellular to periplasm) | Methanol [extracellular space] <-> Methanol [periplasm] | several | - | WP_010418012.1 or WP_010422904.1 | -
Magnesium (Mg+2) transport via diffusion (extracellular to periplasm) | Magnesium [extracellular space] <-> Magnesium [periplasm] | several | - | WP_010418012.1 or WP_010422904.1 | -
Manganese (Mn+2) transport via diffusion (extracellular to periplasm) | Mn2+ [extracellular space] <-> Mn2+ [periplasm] | several | - | WP_010418012.1 or WP_010422904.1 | -
Methanesulfonate transport via diffusion (extracellular to periplasm) | Methanesulfonate [extracellular space] <-> Methanesulfonate [periplasm] | several | - | WP_010418012.1 or WP_010422904.1 | -
Sodium transport via diffusion (extracellular to periplasm) | Sodium [extracellular space] <-> Sodium [periplasm] | several | - | WP_010418012.1 or WP_010422904.1 | -
Ammonia transport via diffusion (extracellular to periplasm) | Ammonium [extracellular space] <-> Ammonium [periplasm] | several | - | WP_010418012.1 or WP_010422904.1 (can also be spontaneous) | -
Nickel transport via diffusion (extracellular to periplasm) | Nickel [extracellular space] <-> Nickel [periplasm] | several | - | WP_010418012.1 or WP_010422904.1 | -
Nitrite transport via diffusion (extracellular to periplasm) | Nitrite [extracellular space] <-> Nitrite [periplasm] | several | - | WP_010418012.1 or WP_010422904.1 | -
Nitrate transport via diffusion (extracellular to periplasm) | Nitrate [extracellular space] <-> Nitrate [periplasm] | several | - | WP_010418012.1 or WP_010422904.1 | -
Octanoate transport via diffusion (extracellular to periplasm) | Octanoate (n-C8:0) [extracellular space] <-> Octanoate (n-C8:0) [periplasm] | several | - | - | -
Phosphate transport via diffusion (extracellular to periplasm) | Phosphate [extracellular space] <-> Phosphate [periplasm] | several | - | WP_010418012.1 or WP_010422904.1 | -
Propionate transport via diffusion | Propionate (n-C3:0) [extracellular space] <-> Propionate (n-C3:0) [periplasm] | several | - | WP_010418012.1 or WP_010422904.1 | -
L-Prolinylglycine transport via diffusion (extracellular to periplasm) | L-Prolinylglycine [extracellular space] <-> L-Prolinylglycine [periplasm] | several | - | - | -
L-proline transport via diffusion (extracellular to periplasm) | L-Proline [extracellular space] <-> L-Proline [periplasm] | several | - | - | -
Pyruvate transport via diffusion (extracellular to periplasm) | Pyruvate [extracellular space] <-> Pyruvate [periplasm] | several | - | WP_010418012.1 or WP_010422904.1 | -
Sulfite transport via diffusion (extracellular to periplasm) | Sulfite [extracellular space] <-> Sulfite [periplasm] | several | - | WP_010418012.1 or WP_010422904.1 | -
Sulfate transport via diffusion (extracellular to periplasm) | Sulfate [extracellular space] <-> Sulfate [periplasm] | several | - | WP_010418012.1 or WP_010422904.1 | -
Thiocyanate transport via diffusion (extracellular to periplasm) | Thiocyanate [extracellular space] <-> Thiocyanate [periplasm] | several | - | - | -
Thiosulfate transport via diffusion (extracellular to periplasm) | Thiosulfate [extracellular space] <-> Thiosulfate [periplasm] | several | - | WP_010418012.1 or WP_010422904.1 | -
L-valine transport via diffusion (extracellular to periplasm) | L-Valine [extracellular space] <-> L-Valine [periplasm] | several | - | WP_010418012.1 or WP_010422904.1 | -
D-xylose transport via diffusion (extracellular to periplasm) | D-Xylose [extracellular space] <-> D-Xylose [periplasm] | several | - | - | -
L-xylulose transport via diffusion (extracellular to periplasm) | L-Xylulose [extracellular space] <-> L-Xylulose [periplasm] | several | - | - | -
Zinc (Zn+2) transport via diffusion (extracellular to periplasm) | Zinc [extracellular space] <-> Zinc [periplasm] | several | - | WP_010418012.1 or WP_010422904.1 | -

Subsystem: Transport, Outer Membrane Porin